TRNA-queuosine biosynthesis in Anaerofustis stercorihominis DSM 17244

Class: tRNA modification. Proteins placed by automatic annotation (unreviewed entries).

Member: tRNA-guanosine(34) preQ1 transglycosylase (EC 2.4.2.29). Genes: tgt (ANASTE_00004, B1C5L6)
  7-aminomethyl-7-carbaguanine + guanosine(34) in tRNA = 7-aminomethyl-7-carbaguanosine(34) in tRNA + guanine [RHEA:24104]
Member: S-adenosylmethionine:tRNA ribosyltransferase-isomerase (EC 2.4.99.17). Genes: queA (ANASTE_00375, B1C6M9)
  7-aminomethyl-7-carbaguanosine(34) in tRNA + S-adenosyl-L-methionine = epoxyqueuosine(34) in tRNA + adenine + L-methionine + 2 H(+) [RHEA:32155]
Member: epoxyqueuosine reductase (EC 1.17.99.6). Genes: ANASTE_01943 (B1C969)
  epoxyqueuosine(34) in tRNA + AH2 = queuosine(34) in tRNA + A + H2O [RHEA:32159]
